Organism: Daucus carota
Source: MapMan bin assignment (PLAZA 5.0)

Genes assigned to this bin (1):
- DCAR_021353

MapMan bin: DNA damage response > DNA damage sensing and signalling > DNA damage checkpoint activation > 9-1-1 DNA damage sensor complex > component HUS1
Identifier: 14.1.3.2.3
Parent bin: DNA damage response > DNA damage sensing and signalling > DNA damage checkpoint activation > 9-1-1 DNA damage sensor complex
